Arachidonic acid metabolism - Asparagus officinalis (garden asparagus)
KEGG pathway aof00590
Organism: Asparagus officinalis (garden asparagus) (Eukaryotes > Plants > Monocots > Asparagus family)
Derived from the reference map by orthology, which does not show that the pathway is active here.
Only part of this genome's gene assignments is listed here.
Class: Metabolism > Lipid metabolism

[Reactions]
* Phosphatidylcholine <=> Arachidonate. Phosphatidylcholine + H2O <=> 1-Acyl-sn-glycero-3-phosphocholine + Arachidonate (R01317, EC 3.1.1.4). Catalysed by secretory phospholipase A2: 109827356, 109850284; TAG lipase / steryl ester hydrolase / phospholipase A2 / LPA acyltransferase: 109831634, 109843607.
* Prostaglandin H2 <=> Prostaglandin E2 (R02265, EC 5.3.99.3). Catalysed by microsomal prostaglandin-E synthase 2: 109835074, 109836195.
* Prostaglandin E2 => Prostaglandin F2alpha. Prostaglandin F2alpha + NADP+ <=> Prostaglandin E2 + NADPH + H+ (R02581, EC 1.1.1.184, 1.1.1.189). Catalysed by carbonyl reductase 1: 109824737, 109826236, 109830212.
* Leukotriene A4 => Leukotriene B4. Leukotriene A4 + H2O <=> Leukotriene B4 (R03057, EC 3.3.2.6). Catalysed by leukotriene-A4 hydrolase: 109821911.
* Leukotriene C4 => Leukotriene D4. Leukotriene C4 + H2O <=> Leukotriene D4 + L-Glutamate (R09875, EC 3.4.19.14). Catalysed by gamma-glutamyltranspeptidase / glutathione hydrolase / leukotriene-C4 hydrolase: 109832645, 109848817.
